# Cdrt4
Organism: Rattus norvegicus (translated from human by orthology)
Evidence: text mining, prediction, high-throughput screens or automatic expansion of pathway diagrams; not curated as such by hand
Identifier: A0A6B9RTF5

Text-mined or predicted regulation:
Transcription factors without a cited paper, each regulates transcription of Cdrt4: A6IHU9, Egr1, Foxa1, Hnf4a, Mitf, Tfap2c [PAZAR, DoRothEA confidence D]